Starch biosynthesis in Actinidia rufa

Class: Glycan biosynthesis. Proteins placed by automatic annotation (unreviewed entries).

Member: glucose-1-phosphate adenylyltransferase (EC 2.7.7.27). Genes: Acr_00g0098730 (A0A7J0DZK1), Acr_12g0002050 (A0A7J0FG31), Acr_21g0009440 (A0A7J0GHU0)
  alpha-D-glucose 1-phosphate + ATP + H(+) = ADP-alpha-D-glucose + diphosphate [RHEA:12120]
Member: starch synthase (EC 2.4.1.21). Genes: Acr_00g0009130 (A0A7J0DAM6), Acr_03g0008420 (A0A7J0EC69), Acr_05g0003390 (A0A7J0EJZ1), Acr_06g0005570 (A0A7J0EST4), Acr_15g0018410 (A0A7J0FX19), Acr_29g0007780 (A0A7J0HES0)
  [(1->4)-alpha-D-glucosyl](n) + ADP-alpha-D-glucose = [(1->4)-alpha-D-glucosyl](n+1) + ADP + H(+) [RHEA:18189]
Other members. Genes: Acr_00g0013760 (A0A7J0DA35), Acr_00g0021450 (A0A7J0DE31), Acr_03g0007940 (A0A7J0ECB0), Acr_04g0010290 (A0A7J0EIJ8), Acr_15g0010860 (A0A7J0FX33), Acr_18g0005400 (A0A7J0G6F6), Acr_21g0011170 (A0A7J0GIE9), Acr_21g0011230 (A0A7J0GIH6)
